Lipoprotein biosynthesis (diacylglyceryl transfer) in Thalassococcus halodurans

Class: Protein modification. Proteins placed by automatic annotation (unreviewed entries).

Member: phosphatidylglycerol--prolipoprotein diacylglyceryl transferase (EC 2.5.1.145). Genes: lgt (SAMN04488045_2995, A0A1H6ALF5), lgt (SAMN04488045_3372, A0A1H6B746)
  L-cysteinyl-[prolipoprotein] + a 1,2-diacyl-sn-glycero-3-phospho-(1'-sn-glycerol) = an S-1,2-diacyl-sn-glyceryl-L-cysteinyl-[prolipoprotein] + sn-glycerol 1-phosphate + H(+) [RHEA:56712]
